Predicted complex C5orf34-RADX
Organism: Homo sapiens
Complex Portal accession: CPX-15629

Components:
- RADX (RPA-related protein RADX, UniProt Q6NSI4)
- C5orf34 (Uncharacterized protein C5orf34, UniProt Q96MH7)

hu.MAP: huMAP3_13173.1
Evidence: machine learning method evidence used in automatic assertion (ECO:0008004)